EMBL GEMs Leptospira noguchii serovar Panama str CZ214: Lipopolysaccharide Biosynthesis / Recycling
Organism: Leptospira noguchii serovar Panama str CZ214
58 reactions and 29 genes.
The model file names no subsystems; reactions are grouped by the subsystem or pathway that their identifiers have in BiGG, VMH, KEGG or MetaCyc, so a group may be only a fragment of its pathway.

- D-Arabinose 5-phosphate + H2O + Phosphoenolpyruvate -> 3-Deoxy-D-manno-octulosonate 8-phosphate + Phosphate in the cytosol. 3-deoxy -D-manno-octulosonic -acid 8-phosphate synthase (EC 2.5.1.55), encoded by WP_002176618.1.
- H2O + 3-Deoxy-D-manno-octulosonate 8-phosphate -> 3-Deoxy-D-manno-2-octulosonate + Phosphate in the cytosol. 3-deoxy-manno-octulosonate-8-phosphatase (EC 3.1.3.45), encoded by WP_017214735.1.
- CTP + 3-Deoxy-D-manno-2-octulosonate -> CMP-3-deoxy-D-manno-octulosonate + Diphosphate in the cytosol. 3-deoxy-manno-octulosonate cytidylyltransferase (EC 2.7.7.38), encoded by WP_002180250.1.
- CMP-3-deoxy-D-manno-octulosonate + 2,3,2'3'-Tetrakis(beta-hydroxymyristoyl)-D-glucosaminyl-1,6-beta-D-glucosamine 1,4'-bisphosphate -> CMP + H+ + KDO-lipid IV(A) in the cytosol. 3-deoxy-D-manno-octulosonic acid transferase (EC 2.4.99.12), encoded by WP_020981190.1.
- CMP-3-deoxy-D-manno-octulosonate + KDO-lipid IV(A) -> CMP + H+ + KDO(2)-lipid IV(A) in the cytosol. 3-deoxy-D-manno-octulosonic acid transferase (EC 2.4.99.13), encoded by WP_020981190.1.
- Dodecanoyl-ACP (n-C12:0ACP) + KDO(2)-lipid IV(A) -> Acyl carrier protein + KDO(2)-lipid IV(A) with laurate in the cytosol. Endotoxin Synthesis (lauroyl transferase) (EC 2.3.1.241), encoded by WP_036057344.1.
- (R)-3-Hydroxytetradecanoyl-[acyl-carrier protein] + UDP-N-acetyl-D-glucosamine <-> Acyl carrier protein + UDP-3-O-(3-hydroxytetradecanoyl)-N-acetylglucosamine in the cytosol. UDP-N-acetylglucosamine acyltransferase (EC 2.3.1.129), encoded by WP_017215235.1 or (WP_000753030.1 and WP_017215235.1).
- (R)-3-Hydroxytetradecanoyl-[acyl-carrier protein] + UDP-2-N-acetylglucose-2,3-diamine <-> Acyl carrier protein + H+ + UDP-3-N-(3-hydroxytetradecanoyl)-2-N-acetylglucosediamine in the cytosol. UDP-2-N-acetylglucose-2,3-diamine acyltransferase, encoded by WP_017215235.1.
- H2O + UDP-3-N-(3-hydroxytetradecanoyl)-2-N-acetylglucosediamine -> Acetate + UDP-3-N-(3-hydroxytetradecanoyl)-glucose-2,3-diamine in the cytosol. UDP-3-N-2-N-acetylglucosediamine deacetylase, no gene assigned.
- (R)-3-Hydroxytetradecanoyl-[acyl-carrier protein] + UDP-3-N-(3-hydroxytetradecanoyl)-glucose-2,3-diamine -> Acyl carrier protein + H+ + UDP-2,3-bis(3-hydroxytetradecanoyl)glucosediamine in the cytosol. UDP-3-N-(3-hydroxymyristoyl)glucosediamine 2-N-acyltransferase, encoded by WP_017213970.1.
- 2,3-Bis(3-hydroxytetradecanoyl)-beta-D-glucosediamine 1-phosphate + UDP-2,3-bis(3-hydroxytetradecanoyl)glucosediamine -> H+ + UDP + Lipid A Disaccharide (glucosediaminyl) in the cytosol. Lipid A disaccaride synthase (glucosediaminyl), encoded by WP_017215866.1.
- ATP + Lipid A Disaccharide (glucosediaminyl) -> ADP + H+ + 2,3,2'3'-Tetrakis(beta-hydroxymyristoyl)-D-glucosaminyl-1,6-beta-D-glucosediaminyl 1,4'-bisphosphate in the cytosol. Tetraacyldisaccharide 4'kinase (glucosediaminyl), encoded by WP_020980257.1.
- CMP-3-deoxy-D-manno-octulosonate + 2,3,2'3'-Tetrakis(beta-hydroxymyristoyl)-D-glucosaminyl-1,6-beta-D-glucosediaminyl 1,4'-bisphosphate -> CMP + H+ + KDO-lipid IV(A) (glucosediaminyl) in the cytosol. 3-deoxy-D-manno-octulosonic acid transferase (glucosediaminyl), no gene assigned.
- CMP-3-deoxy-D-manno-octulosonate + KDO-lipid IV(A) (glucosediaminyl) -> CMP + H+ + KDO(2)-lipid IV(A) (glucosediaminyl) in the cytosol. 3-deoxy-D-manno-octulosonic acid transferase (glucosediaminyl), no gene assigned.
- Dodecanoyl-ACP (n-C12:0ACP) + KDO(2)-lipid IV(A) (glucosediaminyl) -> Acyl carrier protein + KDO(2)-lipid IV(A) with laurate (glucosediaminyl) in the cytosol. Endotoxin Synthesis (lauroyl transferase) (glucosediaminyl), no gene assigned.
- Myristoyl-ACP (n-C14:0ACP) + KDO(2)-lipid IV(A) with laurate (glucosediaminyl) -> Acyl carrier protein + KDO(2)-lipid (A) (glucosediaminyl) in the cytosol. Endotoxin Synthesis (myristoyl transferase) (glucosediaminyl), no gene assigned.
- ADP-L-glycero-D-manno-heptose + KDO(2)-lipid (A) (glucosediaminyl) -> ADP + H+ + Heptosyl-kdo2-lipidA (glucosediaminyl) in the cytosol. Heptosyltransferase I (LPS core synthesis) (glucosediaminyl), no gene assigned.
- ADP-L-glycero-D-manno-heptose + Heptosyl-kdo2-lipidA (glucosediaminyl) -> ADP + H+ + Heptosyl-heptosyl-kdo2-lipidA (glucosediaminyl) in the cytosol. Heptosyltransferase II (LPS core synthesis) (glucosediaminyl), encoded by WP_020980748.1.
- UDPglucose + Heptosyl-heptosyl-kdo2-lipidA (glucosediaminyl) -> H+ + UDP + Glucosyl-heptosyl-heptosyl-kdo2-lipidA (glucosediamine) in the cytosol. Glucosyltransferase (LPS core synthesis) (glucosediamine) (glucosyl-(1->4Hep1)-heptosyl-(1->3)-heptosyl-(1->5)-kdo2-lipidA), encoded by WP_002177421.1.
- ADP-L-glycero-D-manno-heptose + Glucosyl-heptosyl-heptosyl-kdo2-lipidA (glucosediamine) -> ADP + H+ + Heptosyl-glucosyl-heptosyl-heptosyl-kdo2-lipidA (glucosediamine) in the cytosol. Heptosyltransferase (LPS core synthesis) (glucosediamine) (heptosyl-(1->3Hep2)-glucosyl-(1->4Hep1)-heptosyl-(1->3)-heptosyl-(1->5)-kdo2-lipidA), no gene assigned.
- ATP [cytosol] + H2O [cytosol] + Heptosyl-glucosyl-heptosyl-heptosyl-kdo2-lipidA (glucosediamine) [cytosol] -> ADP [cytosol] + H+ [cytosol] + Phosphate [cytosol] + Heptosyl-glucosyl-heptosyl-heptosyl-kdo2-lipidA (glucosediamine) [periplasm]. Geobacter metallireucens modelified lipid A transport via ABC system (periplasm), encoded by WP_020980249.1.
- Undecaprenyl phosphate-4-amino-4-deoxy-L-arabinose + Heptosyl-glucosyl-heptosyl-heptosyl-kdo2-lipidA (glucosediamine) -> Undecaprenyl phosphate + 4-Amino-4-deoxy-L-arabinose modified core oligosaccharide lipid A (G. metallireducens, variant 2) in the periplasm. 4-amino-4-deoxy-L-arabinotransferase (LPS lipid A modification, periplasmic face of membrane)), encoded by WP_020980914.1.
- ATP [cytosol] + H2O [cytosol] + 4-Amino-4-deoxy-L-arabinose modified core oligosaccharide lipid A (G. metallireducens, variant 2) [periplasm] -> ADP [cytosol] + H+ [cytosol] + Phosphate [cytosol] + 4-Amino-4-deoxy-L-arabinose modified core oligosaccharide lipid A (G. metallireducens, variant 2) [extracellular space]. G. metallireducens core lipid A transport via ABC system (periplasm to extracellular), no gene assigned.
- Undecaprenyl phosphate [periplasm] -> Undecaprenyl phosphate [cytosol]. Undecaprenyl phosphate transport (cytoplasm to periplasm), no gene assigned.
- Undecaprenyl phosphate + UDPgalactose -> UMP + Undecaprenyl-diphosphate-galactose in the cytosol. Galactosyltransferase LPS O antigen biosynthesis, no gene assigned.
- DTDP-L-rhamnose + Undecaprenyl-diphosphate-galactose -> DTDP + H+ + Undecaprenyl-diphosphate-galactose-rhamnose in the cytosol. Rhamnosyl transferase LPS O antigen biosynthesis, no gene assigned.
- GDP-D-mannose + Undecaprenyl-diphosphate-galactose-rhamnose -> GDP + H+ + Undecaprenyl-diphosphate-galactose-rhamnose-mannose in the cytosol. Mannosyl transferase LPS O antigen biosynthesis, no gene assigned.
- Undecaprenyl-diphosphate-galactose-rhamnose-mannose + CDP-abequose -> CDP + H+ + Undecaprenyl diphosphate galactose-rhamnose-mannose-abequose in the cytosol. Abequosyl transferase LPS O antigen biosynthesis, no gene assigned.
- H2O + UDP-2,3-bis(3-hydroxytetradecanoyl)glucosediamine -> 2 H+ + UMP + 2,3-Bis(3-hydroxytetradecanoyl)-beta-D-glucosediamine 1-phosphate in the cytosol. UDP-N-2,N-3-di-(3-hydroxyacyl)glucosediamine pyrophosphatase, no gene assigned.
- H2O + UDP-3-O-(3-hydroxytetradecanoyl)-N-acetylglucosamine -> Acetate + UDP-3-O-(3-hydroxytetradecanoyl)-D-glucosamine in the cytosol. UDP-3-O-acetylglucosamine deacetylase (EC 3.5.1.108), encoded by WP_017213584.1.
- (R)-3-Hydroxytetradecanoyl-[acyl-carrier protein] + UDP-3-O-(3-hydroxytetradecanoyl)-D-glucosamine -> Acyl carrier protein + H+ + UDP-2,3-bis(3-hydroxytetradecanoyl)glucosamine in the cytosol. UDP-3-O-(3-hydroxymyristoyl)glucosamine acyltransferase (EC 2.3.1.191), encoded by WP_017213970.1 or WP_020980139.1.
- 2,3-Bis(3-hydroxytetradecanoyl)-beta-D-glucosaminyl 1-phosphate + UDP-2,3-bis(3-hydroxytetradecanoyl)glucosamine -> H+ + Lipid A Disaccharide + UDP in the cytosol. Lipid A disaccaride synthase (EC 2.4.1.182), encoded by WP_017215866.1.
- ATP + Lipid A Disaccharide -> ADP + H+ + 2,3,2'3'-Tetrakis(beta-hydroxymyristoyl)-D-glucosaminyl-1,6-beta-D-glucosamine 1,4'-bisphosphate in the cytosol. Tetraacyldisaccharide 4'kinase (EC 2.7.1.130), encoded by WP_020980257.1.
- H2O + UDP-2,3-bis(3-hydroxytetradecanoyl)glucosamine -> 2 H+ + 2,3-Bis(3-hydroxytetradecanoyl)-beta-D-glucosaminyl 1-phosphate + UMP in the cytosol. UDP-sugar hydrolase (EC 3.6.1.54), no gene assigned.
- KDO(2)-lipid IV(A) with laurate + Myristoyl-ACP (n-C14:0ACP) -> Acyl carrier protein + KDO(2)-lipid (A) in the cytosol. Endotoxin Synthesis (myristoyl transferase) (EC 2.3.1.243), no gene assigned.
- ADP-L-glycero-D-manno-heptose + KDO(2)-lipid (A) -> ADP + H+ + Heptosyl-kdo2-lipidA in the cytosol. Heptosyltransferase I (LPS core synthesis) (EC 2.4), no gene assigned.
- ADP-L-glycero-D-manno-heptose + Heptosyl-kdo2-lipidA -> ADP + H+ + Heptosyl-heptosyl-kdo2-lipidA in the cytosol. Heptosyltransferase II (LPS core synthesis) (EC 2), encoded by WP_020980748.1.
- Heptosyl-heptosyl-kdo2-lipidA + UDPglucose -> H+ + UDP + Glucosyl-heptosyl-heptosyl-kdo2-lipidA in the cytosol. Glucosyltransferase (LPS core synthesis) (glucosyl-(1->4Hep1)-heptosyl-(1->3)-heptosyl-(1->5)-kdo2-lipidA), encoded by WP_002177421.1.
- ADP-L-glycero-D-manno-heptose + Glucosyl-heptosyl-heptosyl-kdo2-lipidA -> ADP + H+ + Heptosyl-glucosyl-heptosyl-heptosyl-kdo2-lipidA in the cytosol. Heptosyltransferase (LPS core synthesis) (heptosyl-(1->3Hep2)-glucosyl-(1->4Hep1)-heptosyl-(1->3)-heptosyl-(1->5)-kdo2-lipidA), no gene assigned.
- ATP [cytosol] + H2O [cytosol] + Heptosyl-glucosyl-heptosyl-heptosyl-kdo2-lipidA [cytosol] -> ADP [cytosol] + H+ [cytosol] + Phosphate [cytosol] + Heptosyl-glucosyl-heptosyl-heptosyl-kdo2-lipidA [periplasm]. Geobacter metallireucens modelified lipid A transport via ABC system (periplasm), encoded by WP_020980249.1.
- Undecaprenyl phosphate-4-amino-4-deoxy-L-arabinose + Heptosyl-glucosyl-heptosyl-heptosyl-kdo2-lipidA -> Undecaprenyl phosphate + 4-Amino-4-deoxy-L-arabinose modified core oligosaccharide lipid A (G. metallireducens, variant 1) in the periplasm. 4-amino-4-deoxy-L-arabinotransferase (LPS lipid A modification, periplasmic face of membrane)), encoded by WP_020980914.1.
- ATP [cytosol] + H2O [cytosol] + 4-Amino-4-deoxy-L-arabinose modified core oligosaccharide lipid A (G. metallireducens, variant 1) [periplasm] -> ADP [cytosol] + H+ [cytosol] + Phosphate [cytosol] + 4-Amino-4-deoxy-L-arabinose modified core oligosaccharide lipid A (G. metallireducens, variant 1) [extracellular space]. G. metallireducens core lipid A transport via ABC system (periplasm to extracellular), no gene assigned.
- ATP [cytosol] + H2O [cytosol] + KDO(2)-lipid (A) [cytosol] -> ADP [cytosol] + H+ [cytosol] + Phosphate [cytosol] + KDO(2)-lipid (A) [periplasm]. Lipid A transport via ABC system (periplasm), encoded by WP_020980249.1 or WP_081099775.1.
- ATP [cytosol] + H2O [cytosol] + KDO(2)-lipid (A) [periplasm] -> ADP [cytosol] + H+ [cytosol] + Phosphate [cytosol] + KDO(2)-lipid (A) [extracellular space]. Lipid A transport via ABC system (periplasm to extracellular), no gene assigned.
- Cis-hexadec-9-enoyl-[acyl-carrier protein] (n-C16:1) + KDO(2)-lipid IV(A) -> Acyl carrier protein + KDO(2)-lipid IV(A) with palmitoleoyl in the cytosol. Endotoxin Synthesis (palmitoleoyl ACP), encoded by WP_036057344.1.
- KDO(2)-lipid IV(A) with palmitoleoyl + Myristoyl-ACP (n-C14:0ACP) -> Acyl carrier protein + Cold adapted KDO(2)-lipid (A) in the cytosol. Endotoxin Synthesis (myristoyl transferase), no gene assigned.
- ATP [cytosol] + H2O [cytosol] + Cold adapted KDO(2)-lipid (A) [cytosol] -> ADP [cytosol] + H+ [cytosol] + Phosphate [cytosol] + Cold adapted KDO(2)-lipid (A) [periplasm]. Lipid (cold) A transport via ABC system (periplasm), encoded by WP_081099775.1.
- Cold adapted KDO(2)-lipid (A) [periplasm] -> Cold adapted KDO(2)-lipid (A) [extracellular space]. Cold lipid A transport via vector (periplasm to extracellular), no gene assigned.
- Sedoheptulose 7-phosphate -> D-Glycero-D-manno-heptose 7-phosphate in the cytosol. Sedoheptulose 7-phosphate isomerase (EC 5.3.1.28), encoded by WP_002178322.1 or WP_017214672.1.
- ATP + D-Glycero-D-manno-heptose 7-phosphate -> ADP + D-Glycero-D-manno-heptose 1,7-bisphosphate + H+ in the cytosol. D-glycero-D-manno-heptose 7-phosphate kinase, encoded by WP_017213190.1 or WP_017213191.1.
- D-Glycero-D-manno-heptose 1,7-bisphosphate + H2O -> D-Glycero-D-manno-heptose 1-phosphate + Phosphate in the cytosol. D-glycero-D-manno-heptose 1,7-bisphosphate phosphatase, no gene assigned.
- ATP + D-Glycero-D-manno-heptose 1-phosphate + H+ -> ADP-D-glycero-D-manno-heptose + Diphosphate in the cytosol. D-glycero-D-manno-hepose 1-phosphate adenyltransferase (EC 2.7.7.70), encoded by WP_017213190.1 or WP_017213191.1.
- ADP-D-glycero-D-manno-heptose -> ADP-L-glycero-D-manno-heptose in the cytosol. ADP-D-glycero-D-manno-heptose epimerase (EC 5.1.3.20), encoded by WP_002176597.1 or WP_017214673.1.
- NAD+ + UDP-N-acetyl-D-glucosamine <-> H+ + NADH + UDP-2-acetamido-2-deoxy-alpha-D-ribo-hexopyranos-3-ulose in the cytosol. UDP-N-acetylglucosamine 3-dehydrogenase, NAD-dependent, encoded by WP_017215348.1.
- L-Glutamate + UDP-2-acetamido-2-deoxy-alpha-D-ribo-hexopyranos-3-ulose <-> 2-Oxoglutarate + UDP-2-N-acetylglucose-2,3-diamine in the cytosol. UDP-2-acetamido-2-deoxy-alpha-D-ribo-hexopyranos-3-ulose 3-aminotransferase, encoded by WP_017214751.1.
- L-Glutamate + UDP-4-keto-pyranose <-> 2-Oxoglutarate + Uridine 5''-diphospho-{beta}-4-deoxy-4-amino-L-arabinose in the cytosol. UDP-4''-ketopentose:UDP-4-amino-4-deoxy-L-arabinose aminotransferase (EC 2.6.1.87), encoded by WP_017213985.1 or WP_017214700.1 or WP_017214708.1 or WP_017215259.1.
- NAD+ + UDP-D-glucuronate -> CO2 + NADH + UDP-4-keto-pyranose in the cytosol. UDP-glucuronate C-4'' decarboxylase (EC 1.1.1.305), no gene assigned.
- Undecaprenyl phosphate-4-amino-4-deoxy-L-arabinose [cytosol] -> Undecaprenyl phosphate-4-amino-4-deoxy-L-arabinose [periplasm]. Transport (cytoplasm to periplasm), no gene assigned.